Organism: Macaca mulatta

Ligands in cell-cell communication lists:
ADAM17: listed by ConnectomeDB2025; inferred from the human pair; PMID 21365281
ADAM2: listed by ConnectomeDB2025; inferred from the human pair; PMID 10518536
HBEGF: listed by ConnectomeDB2025; inferred from the human pair; PMID 11735113
IL16 (Pro-interleukin-16): listed by ConnectomeDB2025; inferred from the human pair; PMID 16144798, 29884309

Receptor: CD9